Carbohydrate-active enzymes of one genome, by CAZy family (locus or protein name [GenBank protein]).
Glycoside Hydrolases (GH) in 8 proteins; Carbohydrate Esterases (CE) in 2 proteins; Carbohydrate-Binding Modules (CBM) in 2 proteins

GH2
  QSU96_08265 [WJG24814.1]
GH24
  QSU96_05520 [WJG27177.1]
  QSU96_04670 [WJG27014.1]
GH38
  QSU96_20825 (MngB) [WJG28001.1]
GH53
  QSU96_06865 [WJG27429.1]
GH105
  QSU96_20710 [WJG27978.1]
GHnc
  QSU96_10570 (MltG) [WJG25243.1]
  QSU96_03960 [WJG26885.1]
CE8+CE12
  QSU96_20750 [WJG27986.1]
CBM50
  QSU96_02250 (NlpD) [WJG26578.1]
CBM50+CBM50+CBM50
  QSU96_01350 [WJG26423.1]

This is Vibrio furnissii VFBJ07.